Pathway: Glycosylphosphatidylinositol (GPI)-anchor biosynthesis - Camelina sativa (false flax)
KEGG pathway csat00563
Organism: Camelina sativa (false flax) (Eukaryotes > Plants > Eudicots > Mustard family)
Genes are placed on KEGG's reference pathway by orthology. The organism may not use every step.
Class: Metabolism > Glycan biosynthesis and metabolism

Cell surface proteins can be attached to the cell membrane via the glycolipid structure called glycosylphosphatidylinositol (GPI) anchor. Hundreds of GPI-anchored proteins have been identified in many eukaryotes ranging from protozoa and fungi to mammals. All protein-linked GPI anchors share a common core structure, characterized by the substructure Man (a1-4) GlcN (a1-6) myo-inositol-1P-lipid. Biosynthesis of GPI anchors proceeds in three stages: (i) preassembly of a GPI precursor in the ER membrane, (ii) attachment of the GPI to the C-terminus of a newly synthesized protein in the lumen of the ER, and (iii) lipid remodeling and/or carbohydrate side-chain modifications in the ER and the Golgi. Defects of GPI anchor biosynthesis gene result in a genetic disorder, paroxysmal nocturnal hemoglobinuria.

GPI-anchor biosynthesis, core oligosaccharide (module M00065, partly present):
1) 1-Phosphatidyl-D-myo-inositol => (GlcNAc)1 (Ino-P)1. UDP-N-acetyl-D-glucosamine + 1-Phosphatidyl-D-myo-inositol <=> UDP + G00143 (R05916, EC 2.4.1.198). Catalysed by phosphatidylinositol N-acetylglucosaminyltransferase subunit H: 104716580; phosphatidylinositol N-acetylglucosaminyltransferase subunit C: 104786055, 104792254; phosphatidylinositol N-acetylglucosaminyltransferase subunit P: 104742300; dolichol phosphate-mannose biosynthesis regulatory protein: 104702160, 104713072, 109129396.
2) (GlcNAc)1 (Ino-P)1 => (GlcN)1 (Ino-P)1. G00143 + H2O <=> G00144 + Acetate (R05917, EC 3.5.1.89). Catalysed by N-acetylglucosaminylphosphatidylinositol deacetylase: 104712503.
3) (GlcN)1 (Ino-P)1 => (GlcN)1 (Ino(acyl)-P)1. Reaction R05918. No gene is listed for this step.
4) (GlcN)1 (Ino(acyl)-P)1 => (GlcN)1 (Ino(acyl)-P)1 (Man)1. Dolichyl phosphate D-mannose + G00145 <=> Dolichyl phosphate + G00146 (R05919, EC 2.4.1.-). Catalysed by GPI mannosyltransferase 1 subunit M: 104706501, 104770534.
5) (GlcN)1 (Ino(acyl)-P)1 (Man)1 <=> (GlcN)1 (Ino(acyl)-P)1 (Man)2. Reaction R12350. No gene is listed for this step.
6) (GlcN)1 (Ino(acyl)-P)1 (Man)2 <=> (GlcN)1 (Ino(acyl)-P)1 (Man)2 (EtN)1 (P)1. G13128 + Phosphatidylethanolamine <=> G00148 + 1,2-Diacyl-sn-glycerol (R12351, EC 2.7.-.-). Catalysed by GPI ethanolamine phosphate transferase 1: 104721701.
7) (GlcN)1 (Ino(acyl)-P)1 (Man)2 (EtN)1 (P)1 => (GlcN)1 (Ino(acyl)-P)1 (Man)3 (EtN)1 (P)1. Dolichyl phosphate D-mannose + G00148 <=> Dolichyl phosphate + G00149 (R05922, EC 2.4.1.-). Catalysed by GPI mannosyltransferase 3: 104735503.
8) (GlcN)1 (Ino(acyl)-P)1 (Man)3 (EtN)1 (P)1 => (GlcN)1 (Ino(acyl)-P)1 (Man)3 (EtN)2 (P)2. Phosphatidylethanolamine + G00149 <=> 1,2-Diacyl-sn-glycerol + G13044 (R08107, EC 2.7.-.-). Catalysed by GPI ethanolamine phosphate transferase 2/3 subunit F: 104740292, 104774954; GPI ethanolamine phosphate transferase 3 subunit O: 104735758.
9) (GlcN)1 (Ino(acyl)-P)1 (Man)3 (EtN)2 (P)2 => (GlcN)1 (Ino(acyl)-P)1 (Man)3 (EtN)3 (P)3. Phosphatidylethanolamine + G13044 <=> 1,2-Diacyl-sn-glycerol + G13152 (R12702, EC 2.7.-.-). Catalysed by GPI ethanolamine phosphate transferase 2/3 subunit F: 104740292, 104774954; ethanolamine phosphate transferase 2 subunit G: 104713695.

GPI-anchor remodeling (module M00983, partly present):
1) C22970 => C22971. C22970 + H2O <=> C22971 + Hexadecanoic acid (R13398, EC 3.-.-.-). Catalysed by GPI inositol-deacylase: 104710555, 104779961, 109124745.
2) C22971 => C22963. C22971 + H2O <=> C22963 + Ethanolamine phosphate (R13399, EC 3.1.-.-). Catalysed by ethanolamine phosphate phosphodiesterase: 104758724, 104778309, 109124463.
3) C22963 => C22964. C22963 + H2O <=> C22964 + Unsaturated fatty acid (R13394, EC 3.1.1.-). Catalysed by post-GPI attachment to proteins factor 3: 104726822, 104739576, 104740341, 104755976, 104762357, 104775759.
4) C22964 => C22965. Reaction R13396. No gene is listed for this step.

Further reactions:
* (GlcN)1 (Ino(acyl)-P)1 (Man)4 (EtN)1 (P)1 + Phosphatidylethanolamine => (GlcN)1 (Ino(acyl)-P)1 (Man)4 (EtN)2 (P)2. Phosphatidylethanolamine + G00140 <=> 1,2-Diacyl-sn-glycerol + G00141 (R05923, EC 2.7.-.-). Catalysed by GPI ethanolamine phosphate transferase 2/3 subunit F: 104740292, 104774954; GPI ethanolamine phosphate transferase 3 subunit O: 104735758.
* (GlcN)1 (Ino(acyl)-P)1 (Man)4 (EtN)2 (P)2 + Phosphatidylethanolamine => (GlcN)1 (Ino(acyl)-P)1 (Man)4 (EtN)3 (P)3. Phosphatidylethanolamine + G00141 <=> 1,2-Diacyl-sn-glycerol + G00151 (R05924, EC 2.7.-.-). Catalysed by GPI ethanolamine phosphate transferase 2/3 subunit F: 104740292, 104774954; ethanolamine phosphate transferase 2 subunit G: 104713695.
* C22972 => Hexadecanoic acid + C22966. C22972 + H2O <=> C22966 + Hexadecanoic acid (R12687, EC 3.-.-.-). Catalysed by GPI inositol-deacylase: 104710555, 104779961, 109124745.
* C22966 => C22967. C22966 + H2O <=> C22967 + Unsaturated fatty acid (R13395, EC 3.1.1.-). Catalysed by post-GPI attachment to proteins factor 3: 104726822, 104739576, 104740341, 104755976, 104762357, 104775759.
* Cerotoyl-CoA + C22967 => C22968. C22967 + Cerotoyl-CoA <=> C22968 + CoA (R13397). Catalysed by membrane-bound O-acyltransferase GUP1_2: 104701097, 104759017.

Other genes on the map:
* 104744899: GPI transamidase component PIG-S-like [K05291]
